Organism: Ictidomys tridecemlineatus
Source: Rat Genome Database Pathway Ontology annotations
Evidence codes: ISO sequence orthology

Genes annotated directly (4):
- Chrm4 (cholinergic receptor muscarinic 4): ISO PMID:23841840
- Gnai2 (G protein subunit alpha i2): ISO PMID:23759942
- Chrm2 (cholinergic receptor muscarinic 2): ISO PMID:23841840
- Gnai1 (G protein subunit alpha i1): ISO PMID:23759942

Pathway: acetylcholine signaling pathway via muscarinic acetylcholine receptors engaging G alphai protein family
Acetylcholine signaling via receptor type M2 and M4 primarily engages G alphai protein family resulting in inhibition of adenylate cyclases and reduction of intracellular cAMP. The receptors are expressed in various areas of the brain and the cell membrane of effector tissues. A special feature is their role as autoreceptors at the presynapse of cholinergic neurons.
Identifier: PW:0000856
Parent terms: is a acetylcholine signaling pathway via muscarinic acetylcholine receptor
